S-adenosylmethioninamine biosynthesis in Erwinia mallotivora

Class: Amine and polyamine biosynthesis. Proteins placed by automatic annotation (unreviewed entries).

Sub-pathway: S-adenosylmethioninamine from S-adenosyl-L-methionine
Step 1 of 1: adenosylmethionine decarboxylase (EC 4.1.1.50). Genes: speD (BG55_11020, A0A014NPB3)
  S-adenosyl-L-methionine + H(+) = S-adenosyl 3-(methylsulfanyl)propylamine + CO2 [RHEA:15981]
